L-tryptophan biosynthesis in Ogataea arabinofermentans

Class: Amino-acid biosynthesis. Proteins placed by automatic annotation (unreviewed entries).

Sub-pathway: L-tryptophan from chorismate
Step 4 of 5: indole-3-glycerol-phosphate synthase (EC 4.1.1.48); anthranilate synthase (EC 4.1.3.27). Genes: CANARDRAFT_198122 (A0A1E4T2S5)
  1-(2-carboxyphenylamino)-1-deoxy-D-ribulose 5-phosphate + H(+) = (1S,2R)-1-C-(indol-3-yl)glycerol 3-phosphate + CO2 + H2O [RHEA:23476]
  chorismate + L-glutamine = anthranilate + pyruvate + L-glutamate + H(+) [RHEA:21732]
Step 5 of 5: tryptophan synthase (EC 4.2.1.20). Genes: CANARDRAFT_26654 (A0A1E4T660)
  (1S,2R)-1-C-(indol-3-yl)glycerol 3-phosphate + L-serine = D-glyceraldehyde 3-phosphate + L-tryptophan + H2O [RHEA:10532]

Not placed at a step:
Other members. Genes: CANARDRAFT_7683 (A0A1E4T1E2), CANARDRAFT_28079 (A0A1E4T2T7)
